Target: KCNS3
Organism: Homo sapiens
Evidence: text mining, prediction, high-throughput screens or automatic expansion of pathway diagrams; not curated as such by hand
Identifier: Q9BQ31
Protein name: Delayed-rectifier potassium channel regulatory subunit KCNS3

Text-mined or predicted regulation:
1. Transcription factors without a cited paper, each regulates transcription of KCNS3: CEBPA, CTCF, E2F1, EGR1, ESR1, FOS, FOXA1, GATA2, GATA3, MITF, SOX2, TFAP2C [PAZAR, DoRothEA confidence D]; NR5A2 [ReMap, DoRothEA confidence D]

Intercellular roles and location: intracellular, ion channel, peripheral, plasma membrane, receptor, transmembrane, transporter